Organism: Neptunomonas concharum JCM17730, genome GCF_008630635.1 (Gammaproteobacteria); 1 of 18 orthologous groups of one pathway present.

- TraF, Type IV secretion/DNA transfer system protease TraF (COG4959): F0U83_RS07690 (WP_170221773.1, 265 aa)
Not found in this genome: VirB1 (COG6031), VirB2 (COG3838), VirB3 (COG3702), VirB4 (COG3451), VirB5 (COG6032), VirB6 (COG3704), VirB7 (COG6033), VirB8 (COG3736), VirB9 (COG3504), VirB10 (COG2948), VirB11 (COG0630), VirD2 (COG3843), VirD4 (COG3505), VirJ (COG3946), TrbD (COG5268), TrbF (COG3701), TrbL (COG3846)

Pathway or system: Type IV secretion system.
